Organism: Setaria viridis
Source: MapMan bin assignment (PLAZA 5.0)

Genes assigned to this bin (1):
- LOC117861946 (pentatricopeptide repeat-containing protein DOT4, chloroplastic)

MapMan bin: RNA processing > organelle machinery > RNA modification > C-to-U RNA editing > PPR-type RNA editing factor activities > RNA editing factor (DOT4)
Identifier: 16.11.3.3.4.59
Parent bin: RNA processing > organelle machinery > RNA modification > C-to-U RNA editing > PPR-type RNA editing factor activities
